# Bacterial secretion system - Clostridium drakei
KEGG pathway cdrk03070
Organism: Clostridium drakei (Prokaryotes > Bacteria > Clostridia > Clostridium)
Projected from a reference pathway through KEGG orthologs, so not all of it need apply to this organism.
Class: Environmental Information Processing > Membrane transport

[Genes]
B9W14_20740: protein translocase subunit SecD [K03072]
B9W14_20735: protein translocase subunit SecF [K03074]
B9W14_23680: preprotein translocase subunit SecE [K03073]
B9W14_00425: preprotein translocase subunit SecG [K03075]
B9W14_23510: preprotein translocase subunit SecY [K03076]
B9W14_20760: preprotein translocase subunit YajC [K03210]
B9W14_24520: membrane protein insertase YidC [K03217]
B9W14_19590: hypothetical protein [K03217]
B9W14_00070: preprotein translocase subunit SecA [K03070; EC 7.4.2.8]
B9W14_05500: signal recognition particle-docking protein FtsY [K03110]
B9W14_05510: signal recognition particle protein [K03106; EC 3.6.5.4]
